# Acarbose and validamycin biosynthesis - Desulfarculus baarsii
KEGG pathway dbr00525
Organism: Desulfarculus baarsii (Prokaryotes > Bacteria > Thermodesulfobacteriota > Desulfarculus)
The steps and any description are KEGG's general ones. This genome's genes are matched to them by orthology.
Class: Metabolism > Biosynthesis of other secondary metabolites

[Reactions]
- D-Glucose 1-phosphate => dTDP-glucose. dTTP + D-Glucose 1-phosphate <=> Diphosphate + dTDP-glucose (R02328, EC 2.7.7.24). Catalysed by glucose-1-phosphate thymidylyltransferase: Deba_2290.
- dTDP-glucose => dTDP-4-oxo-6-deoxy-D-glucose. dTDP-glucose <=> dTDP-4-oxo-6-deoxy-D-glucose + H2O (R06513, EC 4.2.1.46). Catalysed by dTDP-glucose 4,6-dehydratase: Deba_2288.
